Pyridoxine 5'-phosphate biosynthesis in Polynucleobacter victoriensis

Class: Cofactor biosynthesis. Proteins placed by automatic annotation (unreviewed entries).

Sub-pathway: pyridoxine 5'-phosphate from D-erythrose 4-phosphate
Step 3 of 5: phosphoserine transaminase (EC 2.6.1.52). Genes: serC (SAMN06295916_0409, A0A212T4Y5)
  O-phospho-L-serine + 2-oxoglutarate = 3-phosphooxypyruvate + L-glutamate [RHEA:14329]
  4-(phosphooxy)-L-threonine + 2-oxoglutarate = (R)-3-hydroxy-2-oxo-4-phosphooxybutanoate + L-glutamate [RHEA:16573]
Step 4 of 5: 4-hydroxythreonine-4-phosphate dehydrogenase (EC 1.1.1.262). Genes: pdxA (SAMN06295916_1123, A0A212TFI7)
  4-(phosphooxy)-L-threonine + NAD(+) = 3-amino-2-oxopropyl phosphate + CO2 + NADH [RHEA:32275]
Step 5 of 5: pyridoxine 5'-phosphate synthase (EC 2.6.99.2). Genes: pdxJ (SAMN06295916_0338, A0A212T4R3)
  3-amino-2-oxopropyl phosphate + 1-deoxy-D-xylulose 5-phosphate = pyridoxine 5'-phosphate + phosphate + 2 H2O + H(+) [RHEA:15265]
